A KEGG organism pathway
Organism: Leptospirillum sp. Group II (Prokaryotes > Bacteria > Nitrospirota > Leptospirillum)
Projected from a reference pathway through KEGG orthologs, so not all of it need apply to this organism.

Reaction sequence 1 (genes listed for only part of it):
1. Glycine => L-Serine. 5,10-Methylenetetrahydrofolate + Glycine + H2O <=> Tetrahydrofolate + L-Serine (R00945, EC 2.1.2.1). Catalysed by glycine hydroxymethyltransferase: ABH19_12755.
2. L-Serine => Hydroxypyruvate. Reaction R00588. No gene is listed for this step.
3. Hydroxypyruvate => D-Glycerate. Reaction R01388. No gene is listed for this step.
4. D-Glycerate => 2-Phospho-D-glycerate. D-Glycerate + ATP <=> 2-Phospho-D-glycerate + ADP (R08572, EC 2.7.1.165). Catalysed by glycerate 2-kinase: ABH19_10165.
5. 2-Phospho-D-glycerate <=> Phosphoenolpyruvate. 2-Phospho-D-glycerate <=> Phosphoenolpyruvate + H2O (R00658, EC 4.2.1.11). Catalysed by enolase 1/2/3: eno (ABH19_11135).
6. Phosphoenolpyruvate => Oxaloacetate. Orthophosphate + Oxaloacetate <=> H2O + Phosphoenolpyruvate + CO2 (R00345, EC 4.1.1.31). Catalysed by phosphoenolpyruvate carboxylase: ABH19_13370.
7. Oxaloacetate => (S)-Malate. (S)-Malate + NAD+ <=> Oxaloacetate + NADH + H+ (R00342, EC 1.1.1.37). Catalysed by malate dehydrogenase: ABH19_07990.
8. (S)-Malate => L-Malyl-CoA. Reaction R01256. No gene is listed for this step.
9. L-Malyl-CoA => Glyoxylate. Reaction R00473. No gene is listed for this step.
10. Glyoxylate => Glycine. Reaction R00588. No gene is listed for this step.

Reaction sequence 2 (genes listed for only part of it):
1. Formaldehyde => Glycerone. Reaction R01440. No gene is listed for this step.
2. Glycerone => Glycerone phosphate. Reaction R01011. No gene is listed for this step.
3. Glycerone phosphate <=> D-Fructose 1,6-bisphosphate. D-Fructose 1,6-bisphosphate <=> Glycerone phosphate + D-Glyceraldehyde 3-phosphate (R01068, EC 4.1.2.13). Catalysed by fructose-bisphosphate aldolase, class II: ABH19_13040; fructose-bisphosphate aldolase / 6-deoxy-5-ketofructose 1-phosphate synthase: ABH19_06865.
4. D-Fructose 1,6-bisphosphate => D-Fructose 6-phosphate. D-Fructose 1,6-bisphosphate + H2O <=> D-Fructose 6-phosphate + Orthophosphate (R00762, EC 3.1.3.11). Catalysed by fructose-1,6-bisphosphatase I: ABH19_12285.

Further reactions:
Acetate <=> Acetyl phosphate. ATP + Acetate <=> ADP + Acetyl phosphate (R00315, EC 2.7.2.1). Catalysed by acetate kinase: ABH19_06920.
Acetate <=> Acetyl-CoA. ATP + Acetate + CoA <=> AMP + Diphosphate + Acetyl-CoA (R00235, EC 6.2.1.1). Catalysed by acetyl-CoA synthetase: ABH19_00495.
(2R)-3-Sulfolactate => 3-Sulfopyruvate. (2R)-3-Sulfolactate + NAD+ <=> 3-Sulfopyruvate + NADH + H+ (R07136, EC 1.1.1.37). Catalysed by malate dehydrogenase: ABH19_07990.
3-Phospho-D-glycerate => 3-Phosphonooxypyruvate. 3-Phospho-D-glycerate + NAD+ <=> 3-Phosphonooxypyruvate + NADH + H+ (R01513, EC 1.1.1.95). Catalysed by D-3-phosphoglycerate dehydrogenase / 2-oxoglutarate reductase: ABH19_06285.
L-Serine => 5,10-Methylenetetrahydromethanopterin. L-Serine + 5,6,7,8-Tetrahydromethanopterin <=> 5,10-Methylenetetrahydromethanopterin + Glycine + H2O (R09099, EC 2.1.2.1). Catalysed by glycine hydroxymethyltransferase: ABH19_12755.
2-Phospho-D-glycerate <=> 3-Phospho-D-glycerate (R01518, EC 5.4.2.11, 5.4.2.12). Catalysed by 2,3-bisphosphoglycerate-dependent phosphoglycerate mutase: ABH19_12070; 2,3-bisphosphoglycerate-independent phosphoglycerate mutase: ABH19_07030.
Acetyl-CoA => Pyruvate. 2 Reduced ferredoxin + Acetyl-CoA + CO2 + 2 H+ <=> 2 Oxidized ferredoxin + Pyruvate + CoA (R01196, EC 1.2.7.1). Catalysed by pyruvate ferredoxin oxidoreductase alpha subunit: ABH19_13180, ABH19_13205; pyruvate ferredoxin oxidoreductase beta subunit: ABH19_13175, ABH19_13200; pyruvate ferredoxin oxidoreductase gamma subunit: ABH19_13170, ABH19_13195.
Pyruvate => Phosphoenolpyruvate. ATP + Pyruvate + H2O <=> AMP + Phosphoenolpyruvate + Orthophosphate (R00199, EC 2.7.9.2). Catalysed by pyruvate, water dikinase: ABH19_11360.

Name of this pathway: Methane metabolism - Leptospirillum sp. Group II
KEGG pathway leg00680
Class: Metabolism > Energy metabolism
